Clusters of the STRING functional association network
Organism: Natronorubrum daqingense
Each line gives the genes, then the name.

APX95340.1, APX95374.1, APX95375.1, APX95376.1, APX95407.1, APX95408.1, APX95411.1, APX98182.1, APX96600.1, APX96921.1, APX97058.1, APX98259.1, APX97752.1, APX97904.1, APX97906.1, APX97907.1 -> Mixed, incl. Ketone catabolic process, and Creatinine amidohydrolase
APX95340.1, APX95407.1, APX95408.1, APX98182.1, APX96600.1, APX97058.1, APX97752.1, APX97904.1, APX97906.1, APX97907.1 -> Mixed, incl. Ketone catabolic process, and Ubiquinone
APX95340.1, APX98182.1, APX96600.1, APX97058.1, APX97752.1 -> Ketone catabolic process
APX95374.1, APX95375.1, APX95376.1, APX95411.1, APX96921.1, APX98259.1 -> Mixed, incl. Creatinine amidohydrolase, and Bacterial regulatory protein, arsR family
APX95197.1, APX95327.1, APX95358.1, APX95423.1, APX95792.1, APX95793.1, APX95794.1, APX95795.1, APX95796.1, APX95833.1, APX95887.1, APX95888.1, APX95889.1, APX96016.1, APX96051.1, APX96342.1, APX96343.1, APX96360.1, APX96361.1, APX96577.1, APX96608.1, APX96609.1, APX96681.1, APX96867.1, APX96868.1, APX96869.1, APX96973.1, APX98211.1, APX96974.1, APX96993.1, APX97134.1, APX97135.1, APX98230.1, APX97253.1, APX97254.1, APX97262.1, APX97263.1, crcB, crcB-2, APX97321.1, APX97393.1, APX97394.1, APX97395.1, APX97396.1, APX97434.1, APX97451.1, APX97814.1, APX97815.1, APX97874.1, APX97885.1, APX97887.1, APX97912.1, APX97991.1, APX97992.1, APX97993.1, APX98007.1 -> Mixed, incl. Oxidoreductase activity, acting on a sulfur group of donors, and Iron-sulfur cluster assembly
APX95197.1, APX95327.1, APX95358.1, APX95423.1, APX95792.1, APX95793.1, APX95794.1, APX95795.1, APX95796.1, APX95833.1, APX95887.1, APX95888.1, APX95889.1, APX96016.1, APX96051.1, APX96342.1, APX96343.1, APX96360.1, APX96361.1, APX96577.1, APX96608.1, APX96609.1, APX96681.1, APX96973.1, APX98211.1, APX96974.1, APX96993.1, APX97253.1, APX97254.1, APX97262.1, APX97263.1, crcB, crcB-2, APX97321.1, APX97393.1, APX97394.1, APX97395.1, APX97396.1, APX97434.1, APX97451.1, APX97814.1, APX97815.1, APX97874.1, APX97885.1, APX97887.1, APX97912.1, APX97991.1, APX97992.1, APX97993.1, APX98007.1 -> Mixed, incl. Iron-sulfur cluster assembly, and Disulfide oxidoreductase activity
APX95327.1, APX95423.1, APX95795.1, APX95796.1, APX95833.1, APX95887.1, APX95888.1, APX95889.1, APX96342.1, APX96343.1, APX96681.1, crcB, crcB-2, APX97321.1, APX97393.1, APX97394.1, APX97395.1, APX97396.1, APX97451.1, APX97814.1, APX97815.1, APX97885.1, APX97991.1, APX97992.1, APX97993.1 -> Mixed, incl. Ion transmembrane transporter activity, and DTXR-type HTH domain
APX95327.1, APX95423.1, APX95795.1, APX95796.1, APX95833.1, APX95887.1, APX95888.1, APX95889.1, APX96342.1, APX96343.1, APX96681.1, crcB, crcB-2, APX97321.1, APX97451.1 -> Mixed, incl. DTXR-type HTH domain, and Putative fluoride ion transporter CrcB
APX95327.1, APX95423.1, APX95833.1, APX95887.1, APX95888.1, APX95889.1, APX96342.1, APX96343.1, APX96681.1, APX97451.1 -> Mixed, incl. Transcriptional repressor, C-terminal, and Zinc ion transport
APX95833.1, APX95887.1, APX95888.1, APX95889.1, APX96681.1 -> Mixed, incl. Cell adhesion, and Transcriptional repressor, C-terminal
APX97393.1, APX97394.1, APX97395.1, APX97396.1, APX97885.1 -> Mixed, incl. FAD binding domain, and Ribonucleotide reductase-like
APX95197.1, APX95358.1, APX95792.1, APX95793.1, APX95794.1, APX96016.1, APX96051.1, APX96360.1, APX96361.1, APX96577.1, APX96608.1, APX96609.1, APX96973.1, APX98211.1, APX96974.1, APX96993.1, APX97253.1, APX97254.1, APX97262.1, APX97263.1, APX97434.1, APX97874.1, APX97887.1, APX97912.1, APX98007.1 -> Mixed, incl. Iron-sulfur cluster assembly, and Disulfide oxidoreductase activity
APX95358.1, APX95792.1, APX95793.1, APX95794.1, APX96016.1, APX96051.1, APX96360.1, APX96361.1, APX96577.1, APX96973.1, APX98211.1, APX96974.1, APX96993.1, APX97434.1, APX97874.1, APX97887.1, APX97912.1 -> Iron-sulfur cluster assembly, and Selenocompound metabolism
APX95358.1, APX95792.1, APX95793.1, APX95794.1, APX96051.1, APX96577.1, APX96993.1, APX97434.1, APX97874.1, APX97887.1, APX97912.1 -> Selenocompound metabolism, and SUF system FeS cluster assembly, SufBD
APX95792.1, APX95793.1, APX96993.1, APX97434.1, APX97874.1 -> Cysteine desulfurase activity, and SUF system FeS cluster assembly, SufBD
aspA, APX96097.1, APX96167.1, APX96542.1, APX97596.1 -> Malate dehydrogenase activity
APX96016.1, APX96360.1, APX96361.1, APX96973.1, APX98211.1, APX96974.1 -> Mixed, incl. Cell surface, and Glutaredoxin
APX95197.1, APX97253.1, APX97254.1, APX97262.1, APX97263.1, APX98007.1 -> Mixed, incl. tRNA U4 sulfurtransferase, and Type 1 protein exporter
APX96867.1, APX96868.1, APX96869.1, APX97134.1, APX97135.1, APX98230.1 -> Mixed, incl. Oxidoreductase activity, acting on a sulfur group of donors, disulfide as acceptor, and Glutaredoxin
APX95137.1, APX95211.1, APX95220.1, APX95275.1, APX95410.1, APX95413.1, APX95443.1, APX95534.1, APX95535.1, APX95854.1, APX95855.1, APX95856.1, APX95857.1, APX95858.1, APX95967.1, APX95968.1, APX95969.1, APX95970.1, mobA, APX96187.1, APX96188.1, APX96202.1, APX96203.1, APX96204.1, APX96205.1, APX98153.1, APX98167.1, APX96359.1, moaA, APX96534.1, moaC, APX96610.1, APX96804.1, APX98198.1, APX96990.1, APX97022.1, APX97054.1, BB347_RS11075, APX97325.1, APX97326.1, APX97383.1, APX97384.1, APX97385.1, APX97407.1, APX98254.1, APX98256.1, APX97488.1, tatC, tatC-2, APX97844.1, APX97845.1, APX97846.1, APX97891.1, APX97959.1 -> Mixed, incl. Sulfur relay system, and Nitrate assimilation
APX95137.1, APX95211.1, APX95220.1, APX95275.1, APX95410.1, APX95413.1, APX95534.1, APX95535.1, APX95854.1, APX95855.1, APX95856.1, APX95857.1, APX95858.1, mobA, APX96187.1, APX96188.1, APX98167.1, APX96359.1, moaA, moaC, APX96610.1, APX96804.1, APX98198.1, APX97022.1, APX97054.1, BB347_RS11075, APX97325.1, APX97326.1, APX97383.1, APX97384.1, APX97385.1, APX97407.1, APX98254.1, APX98256.1, APX97488.1, APX97844.1, APX97845.1, APX97846.1, APX97891.1, APX97959.1 -> Mixed, incl. Sulfur relay system, and Nitrate assimilation
APX95137.1, APX95220.1, APX95275.1, APX95410.1, APX95413.1, APX95858.1, mobA, APX96187.1, APX98167.1, APX96359.1, moaA, moaC, APX97054.1, BB347_RS11075, APX97383.1, APX97384.1, APX97385.1, APX97407.1, APX98254.1, APX98256.1, APX97488.1, APX97844.1, APX97845.1, APX97846.1, APX97891.1, APX97959.1 -> Mixed, incl. Sulfur relay system, and Nitrate assimilation
APX95137.1, APX95220.1, APX95275.1, APX95410.1, APX95413.1, APX95858.1, mobA, APX96187.1, moaA, moaC, BB347_RS11075, APX98256.1, APX97488.1, APX97844.1, APX97845.1, APX97846.1, APX97891.1, APX97959.1 -> Prosthetic group metabolic process, and Nitrate assimilation
APX95220.1, APX95275.1, APX95410.1, APX95413.1, APX95858.1, APX96187.1, moaA, moaC, BB347_RS11075, APX97891.1, APX97959.1 -> Prosthetic group metabolic process, and Molybdate ion transport
APX95413.1, APX95858.1, moaA, moaC, APX97959.1 -> Molybdenum cofactor biosynthesis, and Molybdate ion transport
APX98256.1, APX97488.1, APX97844.1, APX97845.1, APX97846.1 -> Nitrate assimilation
APX97383.1, APX97384.1, APX97385.1, APX97407.1, APX98254.1 -> Rhodanese Homology Domain, and Sulphur transport
APX95211.1, APX95855.1, APX95856.1, APX95857.1, APX96188.1, APX96610.1, APX97022.1 -> Mixed, incl. Aldehyde ferredoxin oxidoreductase, domain 3, and PBP superfamily domain
APX95443.1, APX95967.1, APX95968.1, APX95969.1, APX95970.1, APX96202.1, APX96203.1, APX96204.1, APX96205.1, APX98153.1, APX96534.1, APX96990.1, tatC, tatC-2 -> Mixed, incl. NrfD family, and TAT protein transport complex
APX95443.1, APX96534.1, APX96990.1, tatC, tatC-2 -> TAT protein transport complex, and NrfD family
APX96202.1, APX96203.1, APX96204.1, APX96205.1, APX98153.1 -> Mixed, incl. NrfD family, and Mrp, conserved site
APX95512.1, APX95686.1, APX95783.1, APX98123.1, APX95831.1, APX98129.1, APX95955.1, APX95956.1, APX95957.1, APX95958.1, APX95959.1, APX95960.1, APX98138.1, APX96000.1, APX96001.1, APX96003.1, APX96004.1, APX96005.1, APX96006.1, APX96706.1, APX96708.1, glpK, APX96710.1, APX96711.1, APX96712.1, APX96713.1, APX96724.1, APX96725.1, APX96726.1, APX96727.1, APX96728.1, APX96755.1, APX96756.1, APX96757.1, APX96759.1, APX96761.1, APX96762.1, APX98217.1, APX97102.1, APX97109.1, APX97315.1, APX97316.1, APX97317.1, APX97652.1, APX98292.1, APX97903.1, APX97945.1, APX98055.1 -> Mixed, incl. 4Fe-4S ferredoxin, iron-sulphur binding, conserved site, and Glycerophospholipid metabolism
APX95512.1, APX95686.1, APX95783.1, APX98123.1, APX95831.1, APX98129.1, APX95955.1, APX95956.1, APX95957.1, APX95958.1, APX95959.1, APX95960.1, APX98138.1, APX96706.1, APX96708.1, glpK, APX96710.1, APX96711.1, APX96712.1, APX96713.1, APX96724.1, APX96725.1, APX96726.1, APX96727.1, APX96728.1, APX96755.1, APX96756.1, APX96757.1, APX96759.1, APX96761.1, APX96762.1, APX98217.1, APX97102.1, APX97109.1, APX97315.1, APX97316.1, APX97317.1, APX97652.1, APX98292.1, APX97903.1, APX97945.1, APX98055.1 -> Mixed, incl. 4Fe-4S ferredoxin, iron-sulphur binding, conserved site, and Alditol catabolic process
APX95512.1, APX95686.1, APX95831.1, APX98129.1, APX95956.1, APX95957.1, APX95958.1, APX95959.1, APX95960.1, APX98138.1, APX96713.1, APX96755.1, APX96756.1, APX96757.1, APX96759.1, APX96761.1, APX96762.1, APX97109.1, APX97315.1, APX97316.1, APX97317.1, APX98292.1, APX97903.1 -> Mostly uncharacterized, incl. PrkA AAA domain, and SLC41A divalent cation transporter
APX95512.1, APX95686.1, APX98129.1, APX95956.1, APX95957.1, APX95958.1, APX95959.1, APX95960.1, APX98138.1, APX96713.1, APX97315.1, APX97316.1, APX97317.1, APX98292.1, APX97903.1 -> Mixed, incl. PrkA AAA domain, and SLC41A divalent cation transporter
APX98206.1, APX97406.1, APX97452.1, APX97454.1, APX97455.1 -> Dehydrogenase, E1 component, and Pyridine nucleotide-disulphide oxidoreductase, class I
APX95512.1, APX95686.1, APX98129.1, APX96713.1, APX97315.1, APX97316.1, APX97317.1 -> Mixed, incl. SLC41A divalent cation transporter, and PhoU domain
APX95956.1, APX95957.1, APX95958.1, APX95959.1, APX95960.1, APX98138.1 -> Mixed, incl. PrkA AAA domain, and Armadillo-type fold
APX96755.1, APX96756.1, APX96757.1, APX96759.1, APX96761.1, APX96762.1 -> Mixed, incl. ATPase complex, and Protein of unknown function DUF4870
APX95783.1, APX98123.1, APX95955.1, APX96706.1, APX96708.1, glpK, APX96710.1, APX96711.1, APX96712.1, APX96724.1, APX96725.1, APX96726.1, APX96727.1, APX96728.1, APX98217.1, APX97102.1, APX97652.1, APX97945.1, APX98055.1 -> Mixed, incl. 4Fe-4S ferredoxin, iron-sulphur binding, conserved site, and Alditol catabolic process
